Organism: Brassica rapa
Source: MapMan bin assignment (PLAZA 5.0)

Genes assigned to this bin (2):
- BraA01t00176Z
- BraA01t02330Z

MapMan bin: DNA damage response > nucleotide excision repair (NER) > global genome nucleotide excision repair (GG-NER) > multifunctional centrin (CEN1/2)
Identifier: 14.6.1.1
Parent bin: DNA damage response > nucleotide excision repair (NER) > global genome nucleotide excision repair (GG-NER)
